Organism: Ananas comosus
Source: PineappleCyc enzyme list, placed on PMN pathways by enzyme name (computationally predicted pathway/genome database)

Reactions in order:
1. UDP-α-D-glucose + sulfite + H+ => UDP-α-D-sulfoquinovopyranose + H2O (EC 3.13.1.1)
   enzyme: UDP-sulfoquinovose synthase, encoded by Aco013680
2. UDP-α-D-sulfoquinovopyranose + a 1,2-diacyl-sn-glycerol => a 1,2-diacyl-3-(6-sulfo-α-D-quinovosyl)-sn-glycerol + UDP + H+ (EC 2.4.1)
   enzyme: sulfoquinovosyldiacylglycerol synthase, encoded by Aco014106, Aco001393

Genes (3): Aco013680, Aco014106, Aco001393

This is the pathway sulfoquinovosyl diacylglycerol biosynthesis

Identifier: PWYQT-4427
Synonyms: SQDG biosynthesis
Pathway class: Fatty Acid and Lipid Biosynthesis
Evidence in the reference record: computational

Summary (from the reference record of this pathway):
Photosynthetic membranes, such as plant chloroplast membranes, need a certain amount of anionic lipids for their proper function. These anionic lipids can be either provided as phospholipids (i.e. phosphatidylglycerol) or sulfolipids (i.e. sulfoquinovosyldiacylglycerol or SQDG). SQDG is also classified as a glycolipid. However the characteristic structure of SQDG is the unique head group constituent sulfoquinovose, which is a derivative of glucose where 6-hydroxy is replaced by sulfonate. The synthesis of SQDG is not crucial under normal growth condition. It only becomes important when phosphate is limited[PMID 9465123]. Under such conditions, the increase of SQDG levels compensates the decrease of phospholipids and ensures a constant proportion of anionic lipids in chloroplast membranes [PMID 14675442].
